L-phenylalanine biosynthesis in Thermosulfurimonas marina

Class: Amino-acid biosynthesis. Proteins placed by automatic annotation (unreviewed entries).

Sub-pathway: phenylpyruvate from prephenate
Step 1 of 1: prephenate dehydratase (EC 4.2.1.51); chorismate mutase (EC 5.4.99.5). Genes: pheA (FVE67_05035, A0A6H1WSM7)
  prephenate + H(+) = 3-phenylpyruvate + CO2 + H2O [RHEA:21648]
  chorismate = prephenate [RHEA:13897]
